One subsystem of EMBL GEMs Alloactinosynnema iranicum IBRC M 10403, a genome-scale metabolic model of Alloactinosynnema iranicum IBRC M 10403: 3 reactions and 2 genes.
The model file names no subsystems; reactions are grouped by the subsystem or pathway that their identifiers have in BiGG, VMH, KEGG or MetaCyc, so a group may be only a fragment of its pathway.

1. MSHAMID
   H2O + Bimane conjugated mycothiol (mtb) => 1D-myo-inositol 2-deoxy-D-glucopyranoside + Acetyl-cystine-bimane  (cytosol)
   Genes: WP_091450708.1

2. Mycothiol synthase
   Acetyl-CoA + Cys-1D-myo-inositol 2-deoxy-D-glucopyranoside => Coenzyme A + Mycothiol (reduced)  (cytosol)
   Genes: WP_091450251.1

3. Metanesulfonate reductase  NADPH2, EC 1.8.2.2
   3 H2O + 3 Nicotinamide adenine dinucleotide phosphate + Methanethiol <=> 4 H+ + Methanesulfonate + 3 Nicotinamide adenine dinucleotide phosphate - reduced  (cytosol)

Genes: WP_091450708.1, WP_091450251.1

Subsystem: Sulfur metabolism